L-leucine biosynthesis in Salimicrobium halophilum

Class: Amino-acid biosynthesis. Proteins placed by automatic annotation (unreviewed entries).

Sub-pathway: L-leucine from 3-methyl-2-oxobutanoate
Step 1 of 4: 2-isopropylmalate synthase (EC 2.3.3.13). Genes: leuA (SAMN04490247_1100, A0A1G8RKZ2)
  3-methyl-2-oxobutanoate + acetyl-CoA + H2O = (2S)-2-isopropylmalate + CoA + H(+) [RHEA:21524]
Step 2 of 4: 3-isopropylmalate dehydratase (EC 4.2.1.33). Genes: leuD (SAMN04490247_1103, A0A1G8RL83), leuC (SAMN04490247_1102, A0A1G8RMS4)
  (2R,3S)-3-isopropylmalate = (2S)-2-isopropylmalate [RHEA:32287]
Step 3 of 4: 3-isopropylmalate dehydrogenase (EC 1.1.1.85). Genes: leuB (SAMN04490247_1101, A0A1G8RL87)
  (2R,3S)-3-isopropylmalate + NAD(+) = 4-methyl-2-oxopentanoate + CO2 + NADH [RHEA:32271]
Step 4 of 4: branched-chain-amino-acid transaminase (EC 2.6.1.42). Genes: SAMN04490247_1080 (A0A1G8RJW8), ilvE (SAMN04490247_1096, A0A1G8RKY1)
  L-leucine + 2-oxoglutarate = 4-methyl-2-oxopentanoate + L-glutamate [RHEA:18321]
  L-valine + 2-oxoglutarate = 3-methyl-2-oxobutanoate + L-glutamate [RHEA:24813]
  L-isoleucine + 2-oxoglutarate = (S)-3-methyl-2-oxopentanoate + L-glutamate [RHEA:24801]
